Amino acid metabolism > degradation > arginine > urease accessory protein activities > urease accessory protein (ureF)
Setaria italica, MapMan bin assignment (PLAZA 5.0)

Identifier: 4.2.1.3.2
Parent bin: Amino acid metabolism > degradation > arginine > urease accessory protein activities

Genes assigned to this bin (1):
- Seita.1G075400
